Organism: Kribbella qitaiheensis. Proteins placed by automatic annotation (unreviewed entries).

Sub-pathway: S-adenosyl-L-methionine from L-methionine
Step 1 of 1: methionine adenosyltransferase (EC 2.5.1.6). Genes: metK (F1D05_00770, A0A7G6WRT1)
  L-methionine + ATP + H2O = S-adenosyl-L-methionine + phosphate + diphosphate [RHEA:21080]

Pathway: S-adenosyl-L-methionine biosynthesis (amino-acid biosynthesis) in Kribbella qitaiheensis.
